MapMan bin: Chromatin organisation > post-translational histone modification > histone arginine methylation
Species: Malus domestica
Database: MapMan bin assignment (PLAZA 5.0)
Identifier: 12.3.4
Parent bin: Chromatin organisation > post-translational histone modification
Child terms with annotated genes: Chromatin organisation > post-translational histone modification > histone arginine methylation > histone methylase (PRMT1) (2); Chromatin organisation > post-translational histone modification > histone arginine methylation > histone methylase (PRMT4) (2); Chromatin organisation > post-translational histone modification > histone arginine methylation > TDRD3-TOP3B methyl-arginine reader complex (6)

Chromatin organisation > post-translational histone modification > histone arginine methylation > histone methylase (PRMT1) (2):
MD15G1203800, MD02G1074300

Chromatin organisation > post-translational histone modification > histone arginine methylation > histone methylase (PRMT4) (2):
- MD13G1168500
- MD16G1168900

Chromatin organisation > post-translational histone modification > histone arginine methylation > TDRD3-TOP3B methyl-arginine reader complex (6):
MD02G1061400, MD02G1038900, MD00G1027300, MD00G1026200, MD04G1023600, MD02G1041600
